Organism: Gramella jeungdoensis. Proteins placed by automatic annotation (unreviewed entries).

Member: 3-hydroxyacyl-CoA dehydrogenase (EC 1.1.1.35). Genes: E2488_15480 (A0A4Y8AQD2)
  a (3S)-3-hydroxyacyl-CoA + NAD(+) = a 3-oxoacyl-CoA + NADH + H(+) [RHEA:22432]

Pathway: fatty acid beta-oxidation (lipid metabolism) in Gramella jeungdoensis.
